Organism: Anoxybacillus ayderensis. Proteins placed by automatic annotation (unreviewed entries).

Sub-pathway: sirohydrochlorin from precorrin-2
Step 1 of 1: precorrin-2 dehydrogenase (EC 1.3.1.76). Genes: JV16_02079 (A0A0D0G607)
  precorrin-2 + NAD(+) = sirohydrochlorin + NADH + 2 H(+) [RHEA:15613]

Pathway: siroheme biosynthesis (porphyrin-containing compound metabolism) in Anoxybacillus ayderensis.
